MapMan bin: Protein biosynthesis > organelle machinery > mitochondrial ribosome > small ribosomal subunit proteome > component mtRPS18
Species: Ananas comosus
Database: MapMan bin assignment (PLAZA 5.0)
Identifier: 17.7.1.2.16
Parent bin: Protein biosynthesis > organelle machinery > mitochondrial ribosome > small ribosomal subunit proteome

Genes assigned to this bin (1):
- Aco010049
